One subsystem of AGORA2 Bacteroides uniformis ERR2221138, a genome-scale metabolic model of Bacteroides uniformis ERR2221138, version 2.01: 4 reactions and 3 genes.

1. Dimethylallyltranstransferase, EC 2.5.1.1
   Dimethylallyl diphosphate + Isopentenyl diphosphate -> Geranyl diphosphate + Diphosphate  (cytosol)
   Genes: ERR2221138.contigs.RAST.CDS.3524 and unknown genes
   Rhea 22411; KEGG R01658; MetaNetX MNXR97512

2. Geranyltranstransferase, EC 2.5.1.10
   Geranyl diphosphate + Isopentenyl diphosphate -> Farnesyl diphosphate + Diphosphate  (cytosol)
   Genes: unknown genes and ERR2221138.contigs.RAST.CDS.3524
   Rhea 19364; KEGG R02003; MetaNetX MNXR99634

3. Farnesyltranstransferase, EC 2.5.1.29
   Farnesyl diphosphate + Isopentenyl diphosphate -> 2-trans,6-trans,10-trans-geranylgeranyl diphosphate(3-) + Diphosphate  (cytosol)
   Genes: ERR2221138.contigs.RAST.CDS.3524
   MetaNetX MNXR55435

4. Farnesyltranstransferase (Trans, Trans, Cis-Geranylgeranyl Diphosphate-Generating), EC 2.5.1.-
   Farnesyl diphosphate + Isopentenyl diphosphate -> Diphosphate + trans,trans,cis-Geranylgeranyl diphosphate  (cytosol)
   Genes: ERR2221138.contigs.RAST.CDS.2597 or ERR2221138.contigs.RAST.CDS.2124
   MetaNetX MNXR99666

Genes: ERR2221138.contigs.RAST.CDS.3524, ERR2221138.contigs.RAST.CDS.2597, ERR2221138.contigs.RAST.CDS.2124

Subsystem: Cholesterol metabolism